Riemerella anatipestifer PAT3

Carbohydrate-active enzymes of this genome, by CAZy family (locus or protein name [GenBank protein]).
Taxonomy ID: 34085
Lineage: cellular organisms; Bacteria; Pseudomonadati; FCB group; Bacteroidota/Chlorobiota group; Bacteroidota; Flavobacteriia; Flavobacteriales; Weeksellaceae; Riemerella
Glycoside Hydrolases (GH) in 6 proteins; GlycosylTransferases (GT) in 35 proteins; Carbohydrate Esterases (CE) in 2 proteins; Carbohydrate-Binding Modules (CBM) in 2 proteins

GH3
  ACFKQE_08110 [XHN41968.1]
GH25
  ACFKQE_04770 [XHN41840.1]
GH37
  ACFKQE_03430 [XHN41583.1]
GH73+CBM50+CBM50
  ACFKQE_09535 [XHN40750.1]
GH97
  ACFKQE_00125 [XHN40966.1]
GH171
  ACFKQE_08835 [XHN40614.1]
GT2
  ACFKQE_01130 [XHN41149.1]
  ACFKQE_08055 [XHN40473.1]
  ACFKQE_04500 [XHN41786.1]
  ACFKQE_02000 [XHN41319.1]
  ACFKQE_04145 [XHN41717.1]
  ACFKQE_06900 [XHN40250.1]
  ACFKQE_05070 [XHN41894.1]
  ACFKQE_08010 [XHN40464.1]
  ACFKQE_00760 [XHN41078.1]
  ACFKQE_05480 [XHN39986.1]
  ACFKQE_06930 [XHN40256.1]
  ACFKQE_06650 [XHN40203.1]
  ACFKQE_01070 [XHN41139.1]
  ACFKQE_06415 [XHN40158.1]
  ACFKQE_01795 [XHN41279.1]
  ACFKQE_05720 [XHN40031.1]
GT4
  ACFKQE_04475 [XHN41781.1]
  ACFKQE_00770 [XHN41080.1]
  ACFKQE_05050 [XHN41890.1]
  ACFKQE_06620 (fragment) [XHN40198.1]
  ACFKQE_08025 (fragment) [XHN40467.1]
  ACFKQE_08115 (BshA) [XHN40484.1]
  ACFKQE_05065 [XHN41893.1]
  ACFKQE_05075 [XHN41895.1]
  ACFKQE_00545 [XHN41039.1]
GT5
  ACFKQE_09125 (fragment) [XHN40671.1]
GT19
  ACFKQE_04390 (LpxB) [XHN41764.1]
GT28
  ACFKQE_05960 (MurG) [XHN40075.1]
GT30
  ACFKQE_07645 [XHN40391.1]
GT51
  ACFKQE_00230 (MtgA) [XHN40981.1]
  ACFKQE_06700 [XHN40213.1]
GT119
  ACFKQE_05965 [XHN40076.1]
  ACFKQE_07620 (RodA) [XHN40386.1]
GT122
  ACFKQE_06905 [XHN40251.1]
GTnc
  ACFKQE_09745 [XHN40789.1]
CE11
  ACFKQE_03770 [XHN41645.1]
CE14
  ACFKQE_05435 (Bshb1) [XHN39977.1]
CBM50+CBM50+CBM50
  ACFKQE_07370 [XHN40336.1]